Pathway: Sulfur relay system - Qipengyuania gelatinilytica
KEGG pathway qge04122
Organism: Qipengyuania gelatinilytica (Prokaryotes > Bacteria > Alphaproteobacteria > Qipengyuania)
Projected from a reference pathway through KEGG orthologs, so not all of it need apply to this organism.
Class: Genetic Information Processing > Folding, sorting and degradation

Ubiquitin and ubiquitin-like proteins (Ubls) are signalling messengers that control many cellular functions, such as cell proliferation, apoptosis, and DNA repair. It is suggested that Ub-protein modification evolved from prokaryotic sulfurtransfer systems. Molybdenum cofactor (Moco) and thiamin are sulfur-containing cofactors whose biosynthesis includes a key sulfur transfer step that uses unique sulfur carrier proteins, MoaD and ThiS. Ubiquitin, MoaD, and ThiS are all structurally related proteins whose C-termini are activated through adenylation by homologous E1-like enzymes. s2T biosynthesis may share similar chemistry with Moco and thiamin synthesis. In Saccharomyces cerevisiae, Urm1 and Uba4 function as part of a ubl protein conjugation system, though they have sequence homology to bacterial sulfur-transfer enzymes and the ability to function in sulfur transfer.

Interactions and regulation (reference wiring, genes placed by orthology):
* K3136_04640 [iscS]/K3136_04645 [iscS] activates K3136_04985 [TST].
* K3136_04045 [moaD] binds K3136_06365 [moeB].
* K3136_04045 [moaD] activates K3136_04040 [MOCS2B].
* K3136_04640 [iscS]/K3136_04645 [iscS] activates K3136_06365 [moeB].

Genes:
* K3136_04640: cysteine desulfurase [K04487; EC 2.8.1.7]
* K3136_04645: aminotransferase class V-fold PLP-dependent enzyme [K04487; EC 2.8.1.7]
* K3136_04985: sulfurtransferase [K01011; EC 2.8.1.1, 2.8.1.2]
* mnmA (K3136_08915): tRNA 2-thiouridine(34) synthase MnmA [K00566; EC 2.8.1.13]
* K3136_04040: molybdenum cofactor biosynthesis protein MoaE [K03635; EC 2.8.1.12]
* moaA (K3136_06670): GTP 3',8-cyclase MoaA [K03639; EC 4.1.99.22]
* K3136_04045: MoaD/ThiS family protein [K03636]
* K3136_06365: HesA/MoeB/ThiF family protein [K21029; EC 2.7.7.80]
* moaC (K3136_01195): cyclic pyranopterin monophosphate synthase MoaC [K03637; EC 4.6.1.17]
* moaB (K3136_00855): molybdenum cofactor biosynthesis protein B [K03638; EC 2.7.7.75]
